Organism: Candidatus Liberibacter africanus PTSAPSY. Proteins placed by automatic annotation (unreviewed entries).

Sub-pathway: (S)-dihydroorotate from bicarbonate
Step 1 of 3: carbamoyl-phosphate synthase (glutamine-hydrolyzing) (EC 6.3.5.5); glutaminase (EC 3.5.1.2). Genes: carA (G293_03040, A0A0G3I2X6)
  hydrogencarbonate + L-glutamine + 2 ATP + H2O = carbamoyl phosphate + L-glutamate + 2 ADP + phosphate + 2 H(+) [RHEA:18633]
  L-glutamine + H2O = L-glutamate + NH4(+) [RHEA:15889]
Step 1 of 3: carbamoyl-phosphate synthase (glutamine-hydrolyzing) (EC 6.3.5.5); carbamoyl-phosphate synthase (ammonia) (EC 6.3.4.16). Genes: carB (G293_02940, A0A0G3I2V6)
  hydrogencarbonate + L-glutamine + 2 ATP + H2O = carbamoyl phosphate + L-glutamate + 2 ADP + phosphate + 2 H(+) [RHEA:18633]
  hydrogencarbonate + NH4(+) + 2 ATP = carbamoyl phosphate + 2 ADP + phosphate + 2 H(+) [RHEA:18029]
Step 2 of 3: aspartate carbamoyltransferase (EC 2.1.3.2). Genes: pyrB (G293_01185, A0A0G3I1W8)
  carbamoyl phosphate + L-aspartate = N-carbamoyl-L-aspartate + phosphate + H(+) [RHEA:20013]
Step 3 of 3: dihydroorotase (EC 3.5.2.3). Genes: pyrC (G293_00125, A0A0G3I1F5)
  (S)-dihydroorotate + H2O = N-carbamoyl-L-aspartate + H(+) [RHEA:24296]

Sub-pathway: orotate from (S)-dihydroorotate (quinone route)
Step 1 of 1: dihydroorotate dehydrogenase (quinone) (EC 1.3.5.2). Genes: G293_02965 (A0A0G3I2W1)
  (S)-dihydroorotate + a quinone = orotate + a quinol [RHEA:30187]

Sub-pathway: UMP from orotate
Step 1 of 2: orotate phosphoribosyltransferase (EC 2.4.2.10). Genes: pyrE (G293_00120, A0A0G3I5F0)
  orotidine 5'-phosphate + diphosphate = orotate + 5-phospho-alpha-D-ribose 1-diphosphate [RHEA:10380]
Step 2 of 2: orotidine-5'-phosphate decarboxylase (EC 4.1.1.23). Genes: pyrF (G293_02875, A0A0G3I6P9)
  orotidine 5'-phosphate + H(+) = UMP + CO2 [RHEA:11596]

Pathway: UMP biosynthesis via de novo pathway (pyrimidine metabolism) in Candidatus Liberibacter africanus PTSAPSY.
